L-isoleucine biosynthesis in Streptomyces genisteinicus

Class: Amino-acid biosynthesis. Proteins placed by automatic annotation (unreviewed entries).

Sub-pathway: 2-oxobutanoate from pyruvate
Step 1 of 3: (R)-citramalate synthase (EC 2.3.3.21). Genes: IAG43_22810 (A0A7H0HY65)
  pyruvate + acetyl-CoA + H2O = (3R)-citramalate + CoA + H(+) [RHEA:19045]

Sub-pathway: L-isoleucine from 2-oxobutanoate
Step 1 of 4: acetolactate synthase (EC 2.2.1.6). Genes: IAG43_22725 (A0A7H0HY49), ilvN (IAG43_22730, A0A7H0HY50)
  2 pyruvate + H(+) = (2S)-2-acetolactate + CO2 [RHEA:25249]
Step 2 of 4: ketol-acid reductoisomerase (NADP(+)) (EC 1.1.1.86); ketol-acid reductoisomerase [NAD(P)(+)] (EC 1.1.1.383). Genes: ilvC (IAG43_22735, A0A7H0HY51)
  (2R)-2,3-dihydroxy-3-methylbutanoate + NADP(+) = (2S)-2-acetolactate + NADPH + H(+) [RHEA:22068]
  (2R,3R)-2,3-dihydroxy-3-methylpentanoate + NADP(+) = (S)-2-ethyl-2-hydroxy-3-oxobutanoate + NADPH + H(+) [RHEA:13493]
Step 3 of 4: dihydroxy-acid dehydratase (EC 4.2.1.9). Genes: ilvD (IAG43_17790, A0A7H0HVL5)
  (2R,3R)-2,3-dihydroxy-3-methylpentanoate = (S)-3-methyl-2-oxopentanoate + H2O [RHEA:27694]
  (2R)-2,3-dihydroxy-3-methylbutanoate = 3-methyl-2-oxobutanoate + H2O [RHEA:24809]
Step 4 of 4: branched-chain-amino-acid transaminase (EC 2.6.1.42). Genes: IAG43_22785 (A0A7H0HY60)
  L-leucine + 2-oxoglutarate = 4-methyl-2-oxopentanoate + L-glutamate [RHEA:18321]
  L-valine + 2-oxoglutarate = 3-methyl-2-oxobutanoate + L-glutamate [RHEA:24813]
  L-isoleucine + 2-oxoglutarate = (S)-3-methyl-2-oxopentanoate + L-glutamate [RHEA:24801]
